Sterol biosynthesis

Organism: Actinidia chinensis
Source: Plant Reactome R-ACH-1119370; GO: sterol biosynthetic process (GO:0016126)

Inferred computationally, by protein orthology, from the curated rice pathway; names of forms and residue numbers follow that pathway's proteins.

Parent pathway: Secondary metabolism

Steps, following the curated links (steps without a link are placed after those that make their inputs):

(1) (4alpha)-methyl-(5alpha)-ergosta-8,14,24(28)-trien-3beta-ol+NADPH->4alpha-methylfecosterol+NADP+
Equation: (4alpha)-methyl-(5alpha)-ergosta-8,14,24(28)-trien-3beta-ol + NADPH -> 4alpha-methylfecosterol + NADP+
Compartment: cytosol
Catalyst: CEY00_Acc24943, Delta14-sterol reductase activity (EC 1.3.1.70)
Followed by: step 2

(2) 4alpha-methylfecosterol->24-methylenelophenol
Equation: 4alpha-methylfecosterol -> 24-methylenelophenol
Compartment: cytosol
Catalyst: CEY00_Acc33592, cholestenol delta-isomerase activity (EC 5.3.3.5)
Where:
  24-methylenelophenol = 24-methylidenelophenol
Followed by: step 3

(3) 24-methylenesterol C-methyltransferase
Equation: 24-methylenelophenol + AdoMet -> 24-ethylidenelophenol + AdoHcy
Compartment: cytosol
Catalyst: Homologues of C-methyltransferase (LOC_OS03G04340.1), 24-methylenesterol C-methyltransferase activity (EC 2.1.1.143)
Where:
  AdoMet = S-adenosyl-L-methionine zwitterion
  24-ethylidenelophenol = (Z)-24-ethylidenelophenol
  AdoHcy = S-adenosyl-L-homocysteine zwitterion
  Homologues of C-methyltransferase (LOC_OS03G04340.1) = any of CEY00_Acc10824, CEY00_Acc23524

(4) Farnesyl-diphosphate farnesyltransferase
Equation: FAPP -> PPi + PSQPP
Compartment: cytosol
Catalyst: Homologues of squalene synthetase (LOC_OS07G10130.1), obsolete farnesyl-diphosphate farnesyltransferase activity (EC 2.5.1.21)
Where:
  FAPP = 2-trans,6-trans-farnesyl diphosphate(3-)
  PSQPP = presqualene diphosphate
  Homologues of squalene synthetase (LOC_OS07G10130.1) = any of CEY00_Acc11136, CEY00_Acc07297
Followed by: step 5

(5) presqualene diphosphate+NAD(P)H->squalene+NAD(P)++diphosphate
Equation: PSQPP + NAD(P)H -> SQNE + NAD(P)+ + PPi
Compartment: cytosol
Catalyst: Homologues of squalene synthetase (LOC_OS07G10130.1), obsolete farnesyl-diphosphate farnesyltransferase activity (EC 2.5.1.21)
Where:
  NAD(P)H = any of NADH, NADPH
  SQNE = squalene
  NAD(P)+ = any of NAD+, NADP+

(6) S-adenosyl-L-methionine+cycloartenol->S-adenosyl-L-homocysteine+24-methylenecycloartenol
Equation: AdoMet + cycloartenol -> AdoHcy + 24-methylenecycloartenol
Compartment: cytosol
Catalyst: Homologues of cycloartenol-C-24-methyltransferase 1 (LOC_OS07G10600.1), sterol 24-C-methyltransferase activity (EC 2.1.1.41)
Where:
  Homologues of cycloartenol-C-24-methyltransferase 1 (LOC_OS07G10600.1) = any of CEY00_Acc28412, CEY00_Acc07772, CEY00_Acc09294

(7) 5-dehydro episterol+NADPH->24-methylenecholesterol+NADP+
Equation: 5-dehydro episterol + NADPH -> 24-methylenecholesterol + NADP+
Compartment: cytosol
Catalyst: Homologues of delta14-sterol reductase (LOC_OS02G26650.1), 7-dehydrocholesterol reductase activity (EC 1.3.1.21)
Where:
  Homologues of delta14-sterol reductase (LOC_OS02G26650.1) = any of CEY00_Acc27049, CEY00_Acc22379

Members (11): CEY00_Acc07297, CEY00_Acc07772, CEY00_Acc09294, CEY00_Acc10824, CEY00_Acc11136, CEY00_Acc22379, CEY00_Acc23524, CEY00_Acc24943, CEY00_Acc27049, CEY00_Acc28412, CEY00_Acc33592